A KEGG organism pathway
Organism: Flavobacterium keumense (Prokaryotes > Bacteria > Bacteroidota > Flavobacterium)
Genes are placed on KEGG's reference pathway by orthology. The organism may not use every step.
Only part of this genome's gene assignments is listed here.

Genes
- MG292_10430: peptidylprolyl isomerase [K03767; EC 5.2.1.8]

This pathway is Viral life cycle - HIV-1 - Flavobacterium keumense.
KEGG pathway fke03250
Class: Genetic Information Processing > Information processing in viruses
